Menaquinone biosynthesis in Wenjunlia vitaminophila

Class: Quinol/quinone metabolism. Proteins placed by automatic annotation (unreviewed entries).

Sub-pathway: menaquinol from 1,4-dihydroxy-2-naphthoate
Step 1 of 2: 1,4-dihydroxy-2-naphthoate polyprenyltransferase (EC 2.5.1.74). Genes: menA (AQ490_26195, A0A0T6LPW9)
  an all-trans-polyprenyl diphosphate + 1,4-dihydroxy-2-naphthoate + H(+) = a 2-demethylmenaquinol + CO2 + diphosphate [RHEA:26478]
Step 2 of 2: demethylmenaquinone methyltransferase (EC 2.1.1.163). Genes: menG (AQ490_12905, A0A0T6LXG0)
  a 2-demethylmenaquinol + S-adenosyl-L-methionine = a menaquinol + S-adenosyl-L-homocysteine + H(+) [RHEA:42640]

Not placed at a step:
Member: futalosine hydrolase (EC 3.2.2.26). Genes: mqnB (AQ490_17795, A0A0T6LVQ7)
  futalosine + H2O = dehypoxanthine futalosine + hypoxanthine [RHEA:25904]
Member: aminodeoxyfutalosine synthase (EC 2.5.1.120). Genes: mqnE (AQ490_13175, A0A0T6LYF1)
  3-[(1-carboxyvinyl)-oxy]benzoate + S-adenosyl-L-methionine + H2O = 6-amino-6-deoxyfutalosine + hydrogencarbonate + L-methionine + H(+) [RHEA:33075]
Member: cyclic dehypoxanthinyl futalosine synthase (EC 1.21.98.1). Genes: mqnC (AQ490_13050, A0A0T6LXW3)
  dehypoxanthine futalosine + S-adenosyl-L-methionine = cyclic dehypoxanthinylfutalosinate + 5'-deoxyadenosine + L-methionine + H(+) [RHEA:33083]
Member: 5,8-dihydroxy-2-naphthoate synthase (EC 4.1.99.29). Genes: mqnD (AQ490_17800, A0A0T6LVP0)
  cyclic dehypoxanthinylfutalosinate = 1,4-dihydroxy-6-naphthoate + dihydroxyacetone [RHEA:33087]
Member: chorismate dehydratase (EC 4.2.1.151). Genes: mqnA (AQ490_13120, A0A0T6LXY1)
  chorismate = 3-[(1-carboxyvinyl)-oxy]benzoate + H2O [RHEA:40051]
Other members. Genes: AQ490_18775 (A0A0T6LUC4)
